Organism: Stackebrandtia endophytica. Proteins placed by automatic annotation (unreviewed entries).

Sub-pathway: (R)-pantoate from 3-methyl-2-oxobutanoate
Step 1 of 2: 3-methyl-2-oxobutanoate hydroxymethyltransferase (EC 2.1.2.11). Genes: panB (FB566_0672, A0A543ARL4)
  (6R)-5,10-methylene-5,6,7,8-tetrahydrofolate + 3-methyl-2-oxobutanoate + H2O = 2-dehydropantoate + (6S)-5,6,7,8-tetrahydrofolate [RHEA:11824]

Sub-pathway: beta-alanine from L-aspartate
Step 1 of 1: aspartate 1-decarboxylase (EC 4.1.1.11). Genes: panD (FB566_2572, A0A543AWS3)
  L-aspartate + H(+) = beta-alanine + CO2 [RHEA:19497]

Sub-pathway: (R)-pantothenate from (R)-pantoate and beta-alanine
Step 1 of 1: pantoate--beta-alanine ligase (AMP-forming) (EC 6.3.2.1). Genes: panC (FB566_2571, A0A543AWS5)
  (R)-pantoate + beta-alanine + ATP = (R)-pantothenate + AMP + diphosphate + H(+) [RHEA:10912]

Pathway: (R)-pantothenate biosynthesis (cofactor biosynthesis) in Stackebrandtia endophytica.
